Nitrate reduction (assimilation) in Hydrogenophaga borbori

Class: Nitrogen metabolism. Proteins placed by automatic annotation (unreviewed entries).

Other members. Genes: DY262_17530 (A0A372EFX9)
